Phosphatidylglycerol biosynthesis in Nautilia profundicola AmH

Class: Phospholipid metabolism. Proteins placed by automatic annotation (unreviewed entries).

Other members. Genes: NAMH_0341 (B9L806)
